Organism: Geodermatophilus obscurus DSM 43160. Proteins placed by automatic annotation (unreviewed entries).

Sub-pathway: GMP from XMP (L-Gln route)
Step 1 of 1: GMP synthase (glutamine-hydrolyzing) (EC 6.3.5.2). Genes: guaA (Gobs_4445, D2SGC8)
  XMP + L-glutamine + ATP + H2O = GMP + L-glutamate + AMP + diphosphate + 2 H(+) [RHEA:11680]

Pathway: GMP biosynthesis (purine metabolism) in Geodermatophilus obscurus DSM 43160.
